One subsystem of EMBL GEMs Solemya elarraichensis gill symbiont, a genome-scale metabolic model of Solemya elarraichensis gill symbiont: 3 reactions.
The model file names no subsystems; reactions are grouped by the subsystem or pathway that their identifiers have in BiGG, VMH, KEGG or MetaCyc, so a group may be only a fragment of its pathway.

1. 4 carboxy 2 hydroxymuconate 6 semialdehyde dehydrogenase, EC 1.2.1.60
   H2O + NAD+ + 2-Hydroxy-5-carboxymethylmuconate-Semialdehyde -> 2 H+ + NADH + 5-Carboxymethyl-2-hydroxymuconate  (cytosol)

2. 5 carboxymethyl 2 hydroxymuconate delta isomerase, EC 5.3.3.10
   5-Carboxymethyl-2-hydroxymuconate -> 5-Carboxy-2-oxohept-3-enedioate  (cytosol)

3. 5 carboxy 2 oxohept 3 enedioate decarboxylation
   H+ + 5-Carboxy-2-oxohept-3-enedioate -> CO2 + 2-Hydroxyhepta-2-4-dienedioate  (cytosol)

Subsystem: Tyrosine metabolism